Clusters of the STRING functional association network
Organism: Alloalcanivorax xenomutans

Protein transmembrane transport, and Clp amino terminal domain, pathogenicity island component: P40_10485, P40_10505, P40_10510, P40_10515, P40_10520, P40_10525, P40_10530, P40_10535, P40_10540, P40_10550, P40_10555, P40_10560, P40_10565, P40_10570, P40_10575, P40_10580, P40_10585, P40_12410, P40_12415, P40_17590
Protein transmembrane transport, and Clp amino terminal domain, pathogenicity island component: P40_10485, P40_10520, P40_10525, P40_10530, P40_10535, P40_10550, P40_10555, P40_10560, P40_10565, P40_10570, P40_10575, P40_10580, P40_12410, P40_12415, P40_17590
Protein transmembrane transport: P40_10520, P40_10525, P40_10530, P40_10535, P40_10550, P40_10555, P40_10560, P40_10565, P40_10570, P40_10575
Protein transmembrane transport: P40_10520, P40_10550, P40_10555, P40_10560, P40_10575
Mixed, incl. Bacterial-type flagellum-dependent swarming motility, and OsmC-like protein: P40_01645, P40_01650, P40_01655, P40_01660, P40_01665
Primosome: P40_03725, P40_03740, P40_04585, P40_05910, P40_19370
Mixed, incl. Fimbrial usher porin activity, and Response to nitrogen compound: P40_00745, P40_02620, P40_04110, P40_04115, P40_04120, P40_04125, P40_12365, P40_13515, P40_14405, P40_16205, P40_19650
Fimbrial usher porin activity, and Response to nitrogen compound: P40_04110, P40_04115, P40_04120, P40_04125, P40_13515
Mixed, incl. Transglutaminase-like superfamily, and Protein ubiquitination: P40_09980, P40_09985, P40_09990, P40_09995, P40_10000, P40_10005
Mostly uncharacterized, incl. RDD family, and Serine aminopeptidase, S33: P40_01735, P40_01815, P40_06100, P40_06105, P40_06110, P40_06115, P40_06120, P40_06125, P40_06130, P40_06135, P40_06140, P40_06145, P40_06685, P40_06690, P40_08895, P40_08900, P40_08910, P40_08915, P40_08920, P40_08925, P40_08935, P40_08940, P40_08950, P40_16830, P40_16840, P40_16985, P40_16990, P40_16995, P40_17000, P40_17005
Mixed, incl. RDD family, and Regulation of catalytic activity: P40_01735, P40_06685, P40_06690, P40_08895, P40_08900, P40_08910, P40_08915, P40_08920, P40_08925, P40_08935, P40_08940, P40_08950, P40_16830, P40_16840, P40_16985, P40_16990, P40_16995, P40_17000, P40_17005
Mixed, incl. RDD family, and ArsC family: P40_01735, P40_06685, P40_06690, P40_08895, P40_08900, P40_08910, P40_08915, P40_08920, P40_08925, P40_08935, P40_08940, P40_08950, P40_16830, P40_16840
Mixed, incl. ArsC family, and RDD family: P40_08910, P40_08915, P40_08920, P40_08925, P40_08935
Mixed, incl. Peptidase inhibitor activity, and RDD family: P40_01735, P40_06685, P40_06690, P40_16830, P40_16840
Mixed, incl. Prokaryotic cytochrome b561: P40_16985, P40_16990, P40_16995, P40_17000, P40_17005
Mostly uncharacterized, incl. Cupin, and NmrA-like family: P40_01815, P40_06100, P40_06105, P40_06110, P40_06115, P40_06120, P40_06125, P40_06130, P40_06135, P40_06140, P40_06145
Mixed, incl. NmrA-like family, and Glutathione S-transferase, C-terminal domain: P40_06125, P40_06130, P40_06135, P40_06140, P40_06145
Mixed, incl. Helix_turn_helix, arabinose operon control protein, and Helix_turn_helix multiple antibiotic resistance protein: P40_00155, P40_00160, P40_00165, P40_00280, P40_02510, P40_03205, P40_03390, P40_03395, P40_04710, P40_04715, P40_05060, P40_05435, P40_05825, P40_05830, P40_05835, P40_05840, P40_05845, P40_05995, P40_06000, P40_06005, P40_06010, P40_06015, P40_06065, P40_06150, P40_06190, P40_06195, P40_06200, P40_06205, P40_06260, P40_06265, P40_06270, P40_06275, P40_06315, P40_06320, P40_06325, P40_06330, P40_06335, P40_06370, P40_06865, P40_08005, P40_08010, P40_08015, P40_09605, P40_09610, P40_10450, P40_10455, P40_13645, P40_15730, P40_15795, P40_15800, P40_19620, P40_20370, P40_20375, P40_20925, P40_21010, P40_21125, P40_21160
Mixed, incl. Helix_turn_helix, arabinose operon control protein, and DJ-1/PfpI family: P40_00155, P40_00160, P40_00165, P40_00280, P40_02510, P40_03205, P40_03390, P40_03395, P40_05825, P40_05830, P40_05835, P40_05840, P40_05845, P40_05995, P40_06000, P40_06005, P40_06065, P40_06190, P40_06195, P40_06200, P40_06205, P40_06315, P40_06320, P40_06325, P40_06865, P40_08005, P40_08010, P40_08015, P40_10450, P40_10455, P40_15730, P40_19620, P40_20370, P40_20375, P40_20925, P40_21125, P40_21160
Mixed, incl. Helix_turn_helix, arabinose operon control protein, and DJ-1/PfpI family: P40_00155, P40_00160, P40_00165, P40_02510, P40_03205, P40_05825, P40_05830, P40_05835, P40_05840, P40_05845, P40_05995, P40_06000, P40_06005, P40_06065, P40_06200, P40_06205, P40_06315, P40_06320, P40_06325, P40_06865, P40_10450, P40_10455, P40_15730, P40_19620, P40_20925, P40_21125, P40_21160
Helix_turn_helix, arabinose operon control protein, and DJ-1/PfpI family: P40_00155, P40_00160, P40_00165, P40_02510, P40_03205, P40_05995, P40_06000, P40_06005, P40_06065, P40_06200, P40_06205, P40_06315, P40_06320, P40_06325, P40_06865, P40_10450, P40_10455, P40_15730, P40_19620, P40_20925, P40_21125, P40_21160
Helix_turn_helix, arabinose operon control protein, and DJ-1/PfpI family: P40_00155, P40_00160, P40_00165, P40_02510, P40_03205, P40_05995, P40_06000, P40_06005, P40_06065, P40_06200, P40_06205, P40_06865, P40_15730, P40_19620, P40_20925, P40_21125, P40_21160
DJ-1/PfpI family, and Helix_turn_helix, arabinose operon control protein: P40_02510, P40_03205, P40_06065, P40_06200, P40_06205, P40_06865, P40_15730, P40_19620, P40_20925, P40_21125, P40_21160
Mixed, incl. Cupin domain, and AraC-type transcriptional regulator N-terminus: P40_03205, P40_06065, P40_06865, P40_15730, P40_20925, P40_21160
Mixed, incl. Cupin, and Pirin C-terminal cupin domain: P40_05825, P40_05830, P40_05835, P40_05840, P40_05845
Mixed, incl. Rhamnose metabolism, and Response to starvation: P40_00280, P40_03390, P40_03395, P40_06190, P40_06195, P40_08005, P40_08010, P40_08015, P40_20370, P40_20375
Rhamnose metabolism, and Sulfite exporter TauE/SafE: P40_00280, P40_06190, P40_06195, P40_20370, P40_20375
Mixed, incl. Helix_turn_helix multiple antibiotic resistance protein, and HxlR-like helix-turn-helix: P40_04710, P40_04715, P40_05060, P40_05435, P40_06010, P40_06015, P40_06150, P40_06260, P40_06265, P40_06270, P40_06275, P40_06330, P40_06335, P40_06370, P40_09605, P40_09610, P40_13645, P40_15795, P40_15800, P40_21010
Mixed, incl. Helix-turn-helix XRE-family like proteins, and Helix_turn_helix multiple antibiotic resistance protein: P40_05060, P40_05435, P40_06150, P40_06330, P40_06335, P40_09605, P40_09610, P40_13645, P40_15795, P40_15800, P40_21010
Helix_turn_helix multiple antibiotic resistance protein, and Helix-turn-helix XRE-family like proteins: P40_05060, P40_06330, P40_06335, P40_09605, P40_09610, P40_13645
HxlR-like helix-turn-helix, and NADH:flavin oxidoreductase / NADH oxidase family: P40_04710, P40_04715, P40_06010, P40_06015, P40_06370
Mixed, incl. Antioxidant, and Glyoxalase-like domain: P40_02355, P40_02360, P40_02365, P40_02370, P40_08310, P40_08315, P40_15365
Mixed, incl. Glyoxalase/Bleomycin resistance protein/Dioxygenase superfamily, and YCII-related domain: P40_01760, P40_01915, P40_01975, P40_01980, P40_01985, P40_02075, P40_04955, P40_04960, P40_04965, P40_04970, P40_05990, P40_06070, P40_06285, P40_06295, P40_06310, P40_17125, P40_17130, P40_17135, P40_17140, P40_21130, P40_21135
Mixed, incl. Glyoxalase/Bleomycin resistance protein/Dioxygenase superfamily, and YCII-related domain: P40_01760, P40_01915, P40_01975, P40_01980, P40_01985, P40_02075, P40_05990, P40_06070, P40_06285, P40_17125, P40_17130, P40_17135, P40_17140
YCII-related domain, and Ubiquinone: P40_01760, P40_01915, P40_01975, P40_01980, P40_01985, P40_02075, P40_05990, P40_06285
Exodeoxyribonuclease V complex, and LysE type translocator: P40_14550, P40_14555, P40_14560, P40_14565, P40_14570
Mixed, incl. Aminoacyltransferase activity, and Glyoxalase/Bleomycin resistance protein/Dioxygenase superfamily: P40_06070, P40_17125, P40_17130, P40_17135, P40_17140
Mixed, incl. Bacterial regulatory proteins, tetR family, and Isoprenoid biosynthetic process: P40_00100, P40_00180, P40_04260, P40_04265, P40_06345, P40_06635, P40_06640, P40_06820, P40_07625, P40_08570, P40_08575, P40_09300, P40_09305, P40_09310, P40_09315, P40_09320, P40_09325, P40_09330, P40_09335, P40_11550, P40_12030, P40_12705, P40_15180, P40_15185, P40_15190, P40_16580, P40_16585, P40_16590, P40_16595, P40_19515, P40_19520, P40_19525
Mixed, incl. Pyridine-containing compound biosynthetic process, and Bacterial nucleoid: P40_00100, P40_04260, P40_04265, P40_06635, P40_06640, P40_06820, P40_09300, P40_09305, P40_09310, P40_09315, P40_09320, P40_09325, P40_09330, P40_09335, P40_12705, P40_16580, P40_16585, P40_16590, P40_16595
Mixed, incl. Gas transport, and GDSL-like Lipase/Acylhydrolase family: P40_00100, P40_06635, P40_06640, P40_06820, P40_16580, P40_16585, P40_16590, P40_16595
